maker-scaffold3195-snap-gene-0.9 targets
Eragrostis tef, PlantRegMap

Method: promoter scan with the factor's binding motif, no further support

Genes with the motif in their promoter (276):
augustus_masked-scaffold1015-abinit-gene-0.1, augustus_masked-scaffold1236-abinit-gene-0.6, augustus_masked-scaffold13024-abinit-gene-0.1, augustus_masked-scaffold1418-abinit-gene-1.3, augustus_masked-scaffold1636-abinit-gene-1.6, augustus_masked-scaffold17322-abinit-gene-0.0, augustus_masked-scaffold1889-abinit-gene-1.7, augustus_masked-scaffold1976-abinit-gene-1.9, augustus_masked-scaffold2419-abinit-gene-0.0, augustus_masked-scaffold2760-abinit-gene-1.9, augustus_masked-scaffold2901-abinit-gene-0.7, augustus_masked-scaffold3685-abinit-gene-2.2, augustus_masked-scaffold3971-abinit-gene-0.2, augustus_masked-scaffold419-abinit-gene-0.1, augustus_masked-scaffold4774-abinit-gene-0.0, augustus_masked-scaffold494-abinit-gene-0.7, augustus_masked-scaffold5358-abinit-gene-0.3, augustus_masked-scaffold6283-abinit-gene-1.11, augustus_masked-scaffold7167-abinit-gene-0.9, augustus_masked-scaffold827-abinit-gene-0.1, augustus_masked-scaffold9223-abinit-gene-0.3, maker-scaffold1039-augustus-gene-0.47, maker-scaffold10391-augustus-gene-0.15, maker-scaffold10545-augustus-gene-0.18, maker-scaffold1057-snap-gene-1.45,
maker-scaffold106-snap-gene-1.35, maker-scaffold1083-augustus-gene-1.34, maker-scaffold10960-augustus-gene-1.35, maker-scaffold10983-augustus-gene-0.12, maker-scaffold11206-augustus-gene-0.4, maker-scaffold1215-augustus-gene-0.42, maker-scaffold12179-snap-gene-0.18, maker-scaffold1235-snap-gene-0.37, maker-scaffold12706-augustus-gene-0.44, maker-scaffold1271-augustus-gene-0.22, maker-scaffold1272-augustus-gene-1.39, maker-scaffold1272-snap-gene-1.55, maker-scaffold1278-snap-gene-1.34, maker-scaffold1279-augustus-gene-1.35, maker-scaffold1282-augustus-gene-1.37, maker-scaffold1294-snap-gene-0.36, maker-scaffold12999-augustus-gene-0.19, maker-scaffold1300-snap-gene-0.38, maker-scaffold1346-augustus-gene-2.44, maker-scaffold136-snap-gene-0.16, maker-scaffold1360-augustus-gene-1.25, maker-scaffold1362-augustus-gene-1.32, maker-scaffold1369-augustus-gene-0.12, maker-scaffold1372-augustus-gene-1.35, maker-scaffold1375-snap-gene-0.17,
maker-scaffold1376-snap-gene-0.27, maker-scaffold1383-augustus-gene-0.26, maker-scaffold13892-augustus-gene-0.36, maker-scaffold14295-augustus-gene-0.9, maker-scaffold14931-snap-gene-0.22, maker-scaffold15154-snap-gene-0.13, maker-scaffold159-augustus-gene-2.25, maker-scaffold1614-snap-gene-2.23, maker-scaffold1677-snap-gene-0.18, maker-scaffold16781-augustus-gene-0.4, maker-scaffold1740-snap-gene-1.15, maker-scaffold1758-augustus-gene-4.19, maker-scaffold1794-augustus-gene-0.30, maker-scaffold1882-snap-gene-0.47, maker-scaffold19081-snap-gene-0.21, maker-scaffold1916-augustus-gene-0.45, maker-scaffold1985-snap-gene-0.32, maker-scaffold1994-augustus-gene-1.38, maker-scaffold2003-augustus-gene-2.35, maker-scaffold2025-augustus-gene-2.33, maker-scaffold2071-snap-gene-2.40, maker-scaffold2153-snap-gene-1.61, maker-scaffold2214-snap-gene-0.37, maker-scaffold2250-augustus-gene-0.12, maker-scaffold2349-snap-gene-0.27,
maker-scaffold2389-augustus-gene-0.30, maker-scaffold2400-snap-gene-2.50, maker-scaffold2443-snap-gene-2.38, maker-scaffold2443-snap-gene-2.39, maker-scaffold2443-snap-gene-4.41, maker-scaffold252-snap-gene-0.36, maker-scaffold2551-augustus-gene-0.34, maker-scaffold2560-snap-gene-0.7, maker-scaffold2566-snap-gene-1.78, maker-scaffold2575-augustus-gene-0.23, maker-scaffold2612-augustus-gene-0.26, maker-scaffold263-snap-gene-0.56, maker-scaffold2638-snap-gene-1.45, maker-scaffold2641-augustus-gene-1.23, maker-scaffold2663-snap-gene-0.40, maker-scaffold2687-snap-gene-0.5, maker-scaffold2703-augustus-gene-0.29, maker-scaffold271-augustus-gene-2.44, maker-scaffold2756-snap-gene-1.10, maker-scaffold2786-augustus-gene-0.25, maker-scaffold2787-augustus-gene-1.41, maker-scaffold280-snap-gene-1.34, maker-scaffold2840-snap-gene-1.49, maker-scaffold2894-augustus-gene-1.33, maker-scaffold2903-snap-gene-0.30,
maker-scaffold2905-snap-gene-1.54, maker-scaffold2933-snap-gene-0.37, maker-scaffold2938-augustus-gene-1.59, maker-scaffold2964-snap-gene-0.33, maker-scaffold3004-snap-gene-0.50, maker-scaffold3028-snap-gene-1.21, maker-scaffold3047-augustus-gene-0.38, maker-scaffold3048-augustus-gene-0.29, maker-scaffold3052-augustus-gene-0.15, maker-scaffold306-augustus-gene-1.45, maker-scaffold3097-snap-gene-0.28, maker-scaffold3132-augustus-gene-0.14, maker-scaffold315-snap-gene-1.50, maker-scaffold3153-snap-gene-0.19, maker-scaffold3167-snap-gene-2.24, maker-scaffold3203-snap-gene-2.53, maker-scaffold321-snap-gene-1.39, maker-scaffold324-snap-gene-0.37, maker-scaffold3346-snap-gene-0.23, maker-scaffold3392-snap-gene-0.62, maker-scaffold3435-snap-gene-1.43, maker-scaffold3456-augustus-gene-0.20, maker-scaffold354-augustus-gene-1.12, maker-scaffold3575-augustus-gene-0.32, maker-scaffold3585-augustus-gene-0.19,
maker-scaffold366-snap-gene-0.36, maker-scaffold3706-snap-gene-0.36, maker-scaffold371-augustus-gene-1.41, maker-scaffold3712-snap-gene-2.42, maker-scaffold3727-augustus-gene-0.39, maker-scaffold38-augustus-gene-0.25, maker-scaffold3868-snap-gene-0.36, maker-scaffold389-snap-gene-2.53, maker-scaffold390-snap-gene-1.34, maker-scaffold3973-snap-gene-1.42, maker-scaffold4151-snap-gene-0.37, maker-scaffold4175-snap-gene-0.39, maker-scaffold4203-augustus-gene-1.35, maker-scaffold4205-augustus-gene-0.26, maker-scaffold4222-augustus-gene-0.43, maker-scaffold4230-snap-gene-1.34, maker-scaffold4270-augustus-gene-0.25, maker-scaffold434-augustus-gene-1.46, maker-scaffold4367-augustus-gene-0.16, maker-scaffold4373-snap-gene-1.26, maker-scaffold4420-snap-gene-0.27, maker-scaffold4431-snap-gene-1.44, maker-scaffold4451-snap-gene-1.36, maker-scaffold4452-snap-gene-1.52, maker-scaffold4453-snap-gene-0.41,
maker-scaffold4510-snap-gene-0.11, maker-scaffold458-augustus-gene-0.31, maker-scaffold458-snap-gene-0.39, maker-scaffold4643-snap-gene-0.12, maker-scaffold4647-snap-gene-0.33, maker-scaffold4652-augustus-gene-0.14, maker-scaffold4655-snap-gene-1.35, maker-scaffold4708-augustus-gene-0.18, maker-scaffold472-snap-gene-0.17, maker-scaffold4798-snap-gene-3.25, maker-scaffold4826-snap-gene-0.34, maker-scaffold4846-snap-gene-0.17, maker-scaffold4892-snap-gene-1.35, maker-scaffold492-augustus-gene-0.21, maker-scaffold493-snap-gene-1.46, maker-scaffold4931-augustus-gene-1.10, maker-scaffold4977-augustus-gene-1.25, maker-scaffold502-snap-gene-0.39, maker-scaffold5056-snap-gene-0.21, maker-scaffold512-snap-gene-0.32, maker-scaffold5147-snap-gene-1.45, maker-scaffold521-snap-gene-1.33, maker-scaffold5214-snap-gene-0.42, maker-scaffold5218-augustus-gene-0.26, maker-scaffold5283-snap-gene-0.43,
maker-scaffold5319-snap-gene-0.38, maker-scaffold5322-snap-gene-0.37, maker-scaffold5361-snap-gene-0.28, maker-scaffold5362-augustus-gene-0.33, maker-scaffold5372-augustus-gene-0.25, maker-scaffold5388-augustus-gene-0.34, maker-scaffold5388-snap-gene-0.46, maker-scaffold5391-augustus-gene-0.14, maker-scaffold5417-augustus-gene-0.32, maker-scaffold5463-augustus-gene-0.20, maker-scaffold5538-augustus-gene-0.30, maker-scaffold5662-augustus-gene-0.28, maker-scaffold5662-augustus-gene-0.29, maker-scaffold572-augustus-gene-1.33, maker-scaffold5792-snap-gene-0.40, maker-scaffold587-augustus-gene-2.29, maker-scaffold59-augustus-gene-0.20, maker-scaffold5925-augustus-gene-0.22, maker-scaffold6004-snap-gene-1.61, maker-scaffold6077-augustus-gene-0.25, maker-scaffold616-snap-gene-1.40, maker-scaffold6179-snap-gene-0.10, maker-scaffold6201-augustus-gene-1.17, maker-scaffold6208-augustus-gene-0.30, maker-scaffold6209-snap-gene-0.5,
maker-scaffold628-snap-gene-1.57, maker-scaffold628-snap-gene-1.60, maker-scaffold6369-augustus-gene-1.23, maker-scaffold6508-augustus-gene-0.12, maker-scaffold6635-snap-gene-0.6, maker-scaffold664-snap-gene-2.33, maker-scaffold667-snap-gene-0.29, maker-scaffold6734-snap-gene-0.37, maker-scaffold7035-augustus-gene-0.9, maker-scaffold7388-snap-gene-0.64, maker-scaffold741-snap-gene-0.30, maker-scaffold7454-augustus-gene-0.8, maker-scaffold747-snap-gene-0.39, maker-scaffold7611-augustus-gene-0.19, maker-scaffold7631-snap-gene-0.35, maker-scaffold7631-snap-gene-0.37, maker-scaffold765-snap-gene-1.13, maker-scaffold780-augustus-gene-0.27, maker-scaffold786-augustus-gene-0.31, maker-scaffold7874-snap-gene-1.39, maker-scaffold8000-augustus-gene-0.19, maker-scaffold803-augustus-gene-1.54, maker-scaffold8044-snap-gene-0.15, maker-scaffold8105-augustus-gene-0.22, maker-scaffold8250-snap-gene-0.19,
maker-scaffold828-augustus-gene-0.43, maker-scaffold8398-augustus-gene-0.36, maker-scaffold8520-snap-gene-1.16, maker-scaffold8645-snap-gene-0.6, maker-scaffold8810-augustus-gene-0.41, maker-scaffold8859-snap-gene-1.26, maker-scaffold8860-snap-gene-0.34, maker-scaffold8977-augustus-gene-0.14, maker-scaffold9013-augustus-gene-0.25, maker-scaffold9246-snap-gene-0.27, maker-scaffold939-snap-gene-0.39, maker-scaffold941-snap-gene-1.37, maker-scaffold954-snap-gene-0.54, maker-scaffold9572-augustus-gene-0.14, maker-scaffold9682-snap-gene-1.17, maker-scaffold9725-augustus-gene-0.25, maker-scaffold9869-augustus-gene-0.24, maker-scaffold9869-snap-gene-0.32, maker-scaffold993-snap-gene-1.9, snap_masked-scaffold10161-abinit-gene-0.17, snap_masked-scaffold1064-abinit-gene-1.30, snap_masked-scaffold11508-abinit-gene-0.1, snap_masked-scaffold14541-abinit-gene-0.3, snap_masked-scaffold1697-abinit-gene-1.21, snap_masked-scaffold173-abinit-gene-0.16,
snap_masked-scaffold2055-abinit-gene-0.30, snap_masked-scaffold2071-abinit-gene-2.24, snap_masked-scaffold2117-abinit-gene-1.11, snap_masked-scaffold219-abinit-gene-0.15, snap_masked-scaffold2205-abinit-gene-1.20, snap_masked-scaffold23-abinit-gene-1.21, snap_masked-scaffold2319-abinit-gene-0.22, snap_masked-scaffold2933-abinit-gene-0.20, snap_masked-scaffold2938-abinit-gene-1.23, snap_masked-scaffold2938-abinit-gene-1.26, snap_masked-scaffold2938-abinit-gene-1.34, snap_masked-scaffold2972-abinit-gene-1.23, snap_masked-scaffold3141-abinit-gene-0.16, snap_masked-scaffold3411-abinit-gene-1.24, snap_masked-scaffold3497-abinit-gene-0.20, snap_masked-scaffold3798-abinit-gene-0.21, snap_masked-scaffold3907-abinit-gene-0.22, snap_masked-scaffold4654-abinit-gene-0.11, snap_masked-scaffold5193-abinit-gene-0.36, snap_masked-scaffold5522-abinit-gene-0.24, snap_masked-scaffold562-abinit-gene-0.25, snap_masked-scaffold6008-abinit-gene-0.8, snap_masked-scaffold805-abinit-gene-0.27, snap_masked-scaffold8292-abinit-gene-0.23, snap_masked-scaffold955-abinit-gene-1.19,
snap_masked-scaffold955-abinit-gene-2.20
